Vitamin B6 metabolism - Neisseria animaloris
KEGG pathway nani00750
Organism: Neisseria animaloris (Prokaryotes > Bacteria > Betaproteobacteria > Neisseria)
The steps and any description are KEGG's general ones. This genome's genes are matched to them by orthology.
Class: Metabolism > Metabolism of cofactors and vitamins

[Pyridoxal phosphate biosynthesis, erythrose-4P => pyridoxal-P (module M00124, partly present)]
1. D-Erythrose 4-phosphate <=> 4-Phospho-D-erythronate. Reaction R01825. No gene is listed for this step.
2. 4-Phospho-D-erythronate <=> 2-Oxo-3-hydroxy-4-phosphobutanoate. Reaction R04210. No gene is listed for this step.
3. 2-Oxo-3-hydroxy-4-phosphobutanoate <=> O-Phospho-4-hydroxy-L-threonine. O-Phospho-4-hydroxy-L-threonine + 2-Oxoglutarate <=> 2-Oxo-3-hydroxy-4-phosphobutanoate + L-Glutamate (R05085, EC 2.6.1.52). Catalysed by phosphoserine aminotransferase: serC (NCTC12227_01376).
4. O-Phospho-4-hydroxy-L-threonine => 2-Amino-3-oxo-4-phosphonooxybutyrate. O-Phospho-4-hydroxy-L-threonine + NAD+ <=> 2-Amino-3-oxo-4-phosphonooxybutyrate + NADH + H+ (R05681, EC 1.1.1.262). Catalysed by 4-hydroxythreonine-4-phosphate dehydrogenase: pdxA (NCTC12227_02117).
5. 2-Amino-3-oxo-4-phosphonooxybutyrate => 3-Amino-2-oxopropyl phosphate. 2-Amino-3-oxo-4-phosphonooxybutyrate <=> 3-Amino-2-oxopropyl phosphate + CO2 (R07406, EC 1.1.1.262). Catalysed by 4-hydroxythreonine-4-phosphate dehydrogenase: pdxA.
6. 3-Amino-2-oxopropyl phosphate => Pyridoxine phosphate. 3-Amino-2-oxopropyl phosphate + 1-Deoxy-D-xylulose 5-phosphate <=> Pyridoxine phosphate + Orthophosphate + 2 H2O (R05838, EC 2.6.99.2). Catalysed by pyridoxine 5-phosphate synthase: pdxJ (NCTC12227_01324).
7. Pyridoxine phosphate => Pyridoxal phosphate. Pyridoxine phosphate + Oxygen <=> Hydrogen peroxide + Pyridoxal phosphate (R00278, EC 1.4.3.5). Catalysed by pyridoxamine 5'-phosphate oxidase: pdxH (NCTC12227_00683).

[Further reactions]
* O-Phospho-4-hydroxy-L-threonine => 4-Hydroxy-L-threonine. O-Phospho-4-hydroxy-L-threonine + H2O <=> 4-Hydroxy-L-threonine + Orthophosphate (R05086, EC 4.2.3.1). Catalysed by threonine synthase: thrC (NCTC12227_01402).
* Pyridoxine <=> Pyridoxal. Pyridoxine + Oxygen <=> Pyridoxal + Hydrogen peroxide (R01711, EC 1.4.3.5). Catalysed by pyridoxamine 5'-phosphate oxidase: pdxH.
* Pyridoxamine phosphate => Pyridoxal phosphate. Pyridoxamine phosphate + H2O + Oxygen <=> Pyridoxal phosphate + Ammonia + Hydrogen peroxide (R00277, EC 1.4.3.5). Catalysed by pyridoxamine 5'-phosphate oxidase: pdxH.
* Pyridoxamine <=> Pyridoxal. Pyridoxamine + H2O + Oxygen <=> Pyridoxal + Ammonia + Hydrogen peroxide (R01710, EC 1.4.3.5). Catalysed by pyridoxamine 5'-phosphate oxidase: pdxH.
